RNA processing > pre-mRNA splicing > U2-type-intron-specific major spliceosome > U5 small nuclear ribonucleoprotein particle (snRNP)
Allium sativum, MapMan bin assignment (PLAZA 5.0)

Identifier: 16.2.1.4
Parent bin: RNA processing > pre-mRNA splicing > U2-type-intron-specific major spliceosome
Child terms with annotated genes: RNA processing > pre-mRNA splicing > U2-type-intron-specific major spliceosome > U5 small nuclear ribonucleoprotein particle (snRNP) > protein factor (U5-15kDa/YLS8) (1); RNA processing > pre-mRNA splicing > U2-type-intron-specific major spliceosome > U5 small nuclear ribonucleoprotein particle (snRNP) > protein factor (SNU114/U5-116kDa) (1); RNA processing > pre-mRNA splicing > U2-type-intron-specific major spliceosome > U5 small nuclear ribonucleoprotein particle (snRNP) > protein factor (snRNP40/U5-40kDa) (1); RNA processing > pre-mRNA splicing > U2-type-intron-specific major spliceosome > U5 small nuclear ribonucleoprotein particle (snRNP) > protein factor (PRPF8/SUS2) (1); RNA processing > pre-mRNA splicing > U2-type-intron-specific major spliceosome > U5 small nuclear ribonucleoprotein particle (snRNP) > protein factor (PRPF6/PRP1/STA1) (1)

RNA processing > pre-mRNA splicing > U2-type-intron-specific major spliceosome > U5 small nuclear ribonucleoprotein particle (snRNP) > protein factor (U5-15kDa/YLS8) (1):
- Asa4G01058

RNA processing > pre-mRNA splicing > U2-type-intron-specific major spliceosome > U5 small nuclear ribonucleoprotein particle (snRNP) > protein factor (SNU114/U5-116kDa) (1):
- Asa2G02907

RNA processing > pre-mRNA splicing > U2-type-intron-specific major spliceosome > U5 small nuclear ribonucleoprotein particle (snRNP) > protein factor (snRNP40/U5-40kDa) (1):
Asa1G00252

RNA processing > pre-mRNA splicing > U2-type-intron-specific major spliceosome > U5 small nuclear ribonucleoprotein particle (snRNP) > protein factor (PRPF8/SUS2) (1):
Asa7G01643

RNA processing > pre-mRNA splicing > U2-type-intron-specific major spliceosome > U5 small nuclear ribonucleoprotein particle (snRNP) > protein factor (PRPF6/PRP1/STA1) (1):
- Asa1G00770
